# Protein translocation > chloroplast > thylakoid membrane SRP insertion system > stromal sorting factor (STIC2)

Organism: Marchantia polymorpha
Source: MapMan bin assignment (PLAZA 5.0)

Genes assigned to this bin (1):
- Mapoly0031s0030

Identifier: 23.1.7.2
Parent bin: Protein translocation > chloroplast > thylakoid membrane SRP insertion system
